Organism: Alkalibacterium olivapovliticus. Proteins placed by automatic annotation (unreviewed entries).

Sub-pathway: D-fructose 6-phosphate from D-ribulose 5-phosphate and formaldehyde
Step 1 of 2: 3-hexulose-6-phosphate synthase (EC 4.1.2.43). Genes: CLV38_1325 (A0A2T0VWC6)
  D-ribulose 5-phosphate + formaldehyde = D-arabino-hex-3-ulose 6-phosphate [RHEA:25201]

Pathway: formaldehyde assimilation via RuMP pathway (one-carbon metabolism) in Alkalibacterium olivapovliticus.
